Mureine biosynthesis in Candidatus Saccharimonadaceae bacterium ML1

Genome GCA_030253535.1 (Other_Bacteria); 8 of 11 orthologous groups present.

- MurA, UDP-N-acetylglucosamine enolpyruvyl transferase (COG0766; EC 2.5.1.7): SEML1_0687 (WIO46291.1, 507 aa)
  phosphoenolpyruvate + UDP-N-acetyl-alpha-D-glucosamine = UDP-N-acetyl-3-O-(1-carboxyvinyl)-alpha-D-glucosamine + phosphate
- MurB, UDP-N-acetylmuramate dehydrogenase (COG0812; 1.3.1.98): SEML1_0694 (WIO46298.1, 345 aa)
  UDP-N-acetyl-alpha-D-muramate + NADP(+) = UDP-N-acetyl-3-O-(1-carboxyvinyl)-alpha-D-glucosamine + NADPH + H(+)
- MurC, UDP-N-acetylmuramate-alanine ligase (COG0773; EC 6.3.2.8): SEML1_0747 (WIO46345.1, 433 aa)
  UDP-N-acetyl-alpha-D-muramate + L-alanine + ATP = UDP-N-acetyl-alpha-D-muramoyl-L-alanine + ADP + phosphate + H(+)
- MurD, UDP-N-acetylmuramoylalanine-D-glutamate ligase (COG0771; EC 6.3.2.9): SEML1_0230 (WIO45860.1, 435 aa)
  UDP-N-acetyl-alpha-D-muramoyl-L-alanine + D-glutamate + ATP = UDP-N-acetyl-alpha-D-muramoyl-L-alanyl-D-glutamate + ADP + phosphate + H(+)
- MurE, UDP-N-acetylmuramyl tripeptide synthase (COG0769; EC 6.3.2.13): SEML1_0049 (WIO45692.1, 403 aa), SEML1_0702 (WIO46304.1, 429 aa)
  UDP-N-acetyl-alpha-D-muramoyl-L-alanyl-D-glutamate + meso-2,6-diaminopimelate + ATP = UDP-N-acetyl-alpha-D-muramoyl-L-alanyl-gamma-D-glutamyl-meso-2,6-diaminopimelate + ADP + phosphate + H(+)
- MurF, UDP-N-acetylmuramyl pentapeptide synthase (COG0770; EC 6.3.2.10): SEML1_0599 (WIO46217.1, 426 aa)
  UDP-N-acetyl-alpha-D-muramoyl-L-alanyl-gamma-D-glutamyl-L-lysine + D-alanyl-D-alanine + ATP = UDP-N-acetyl-alpha-D-muramoyl-L-alanyl-gamma-D-glutamyl-L-lysyl-D-alanyl-D-alanine + ADP + phosphate + H(+)
- Rfe, UDP-N-acetylmuramyl pentapeptide phosphotransferase/UDP-N-acetylglucosamine-1-phosphate transferase (COG0472; EC 2.7.8.13): SEML1_0272 (WIO45902.1, 344 aa)
  UDP-N-acetyl-alpha-D-muramoyl-L-alanyl-gamma-D-glutamyl-L-lysyl-D-alanyl-D-alanine + di-trans,octa-cis-undecaprenyl phosphate = Mur2Ac(oyl-L-Ala-gamma-D-Glu-L-Lys-D-Ala-D-Ala)-di-trans,octa-cis-undecaprenyl diphosphate + UMP
- MurG, UDP-N-acetylglucosamine:LPS N-acetylglucosamine transferase (COG0707; EC 2.4.1.227): SEML1_0274 (WIO45904.1, 383 aa)
  Mur2Ac(oyl-L-Ala-gamma-D-Glu-L-Lys-D-Ala-D-Ala)-di-trans,octa-cis-undecaprenyl diphosphate + UDP-N-acetyl-alpha-D-glucosamine = beta-D-GlcNAc-(1->4)-Mur2Ac(oyl-L-Ala-gamma-D-Glu-L-Lys-D-Ala-D-Ala)-di-trans,octa-cis-undecaprenyl diphosphate + UDP + H(+)
Not found in this genome: MurI (COG0796), DdlA (COG1181), Alr (COG0787)
